Pathway: Motor proteins - Aristolochia californica
KEGG pathway acak04814
Organism: Aristolochia californica (Eukaryotes > Plants > other Core angiosperms > Birthwort family)
Derived from the reference map by orthology, which does not show that the pathway is active here.
Only part of this genome's gene assignments is listed here.
Class: Cellular Processes > Cell motility

Genes
137935939: tubulin alpha chain-like isoform X1 [K07374]
137938610: tubulin beta-6 chain-like [K07375]
137944049: actin [K10355]
137934159: myosin-17-like isoform X1 [K10357]
137934522: myosin-9-like [K10357]
137956275: F-actin-capping protein subunit alpha [K10364]
137955411: kinesin-like protein KIN-13A [K10393]
137965654: kinesin-like protein KIN-12C [K10400]
137943202: dynein light chain 1, cytoplasmic [K10418]
137946164: uncharacterized protein [K10418]
137946940: uncharacterized protein [K10418]
137956817: uncharacterized protein [K10418]
137935909: kinesin-like protein NACK1 [K11498]
137940120: kinesin-like protein NACK1 [K11498]
137936502: LOW QUALITY PROTEIN: kinesin-like protein KIN-8A [K26157]
